Organism: Methanothermococcus okinawensis IH1. Proteins placed by automatic annotation (unreviewed entries).

Sub-pathway: 5-aminolevulinate from L-glutamyl-tRNA(Glu)
Step 1 of 2: glutamyl-tRNA reductase (EC 1.2.1.70). Genes: hemA (Metok_0975, F8AN31)
  (S)-4-amino-5-oxopentanoate + tRNA(Glu) + NADP(+) = L-glutamyl-tRNA(Glu) + NADPH + H(+) [RHEA:12344]
Step 2 of 2: glutamate-1-semialdehyde 2,1-aminomutase (EC 5.4.3.8). Genes: hemL (Metok_0827, F8AMB4)
  (S)-4-amino-5-oxopentanoate = 5-aminolevulinate [RHEA:14265]

Sub-pathway: coproporphyrinogen-III from 5-aminolevulinate
Step 1 of 4: porphobilinogen synthase (EC 4.2.1.24). Genes: Metok_0528 (F8ALC0)
  2 5-aminolevulinate = porphobilinogen + 2 H2O + H(+) [RHEA:24064]
Step 2 of 4: hydroxymethylbilane synthase (EC 2.5.1.61). Genes: hemC (Metok_0592, F8ALM4)
  4 porphobilinogen + H2O = hydroxymethylbilane + 4 NH4(+) [RHEA:13185]
Step 3 of 4: uroporphyrinogen-III synthase (EC 4.2.1.75). Genes: Metok_1433 (F8AK32)
  hydroxymethylbilane = uroporphyrinogen III + H2O [RHEA:18965]

Pathway: protoporphyrin-IX biosynthesis (porphyrin-containing compound metabolism) in Methanothermococcus okinawensis IH1.
